A KEGG organism pathway
Organism: Acinetobacter towneri (Prokaryotes > Bacteria > other Gammaproteobacteria > Acinetobacter)
Genes are placed on KEGG's reference pathway by orthology. The organism may not use every step.

Interactions and regulation (reference wiring, genes placed by orthology)
Key: -> activation, -| inhibition, => induced expression, =| repressed expression, --- binding, -+- dissociation, ..> indirect effect, -/- lost interaction, ... state change.
adeS -> J4G44_12995 [adeA]; J4G44_13000 [adeB] (indirect effect)
J4G44_13030 [blaOXA-58] -| beta-Lactam antibiotics
beta-Lactam antibiotics -| ponA; mrdA; ftsI; the complex of J4G44_05625 [acrB]/J4G44_06125 [acrB]/J4G44_13000 [adeB] + J4G44_05630 [acrA]/J4G44_12995 [adeA] + adeK/J4G44_03635 [tolC]
beta-Lactam antibiotics -> J4G44_05555 [ampG]/J4G44_07175 [ampG] (indirect effect)
J4G44_05555 [ampG]/J4G44_07175 [ampG] -> nagZ (indirect effect)
adeR -> J4G44_12995 [adeA]; J4G44_13000 [adeB] (indirect effect)

Genes
J4G44_05555: MFS transporter [K08218]
J4G44_07175: MFS transporter [K08218]
nagZ (J4G44_00555): beta-N-acetylhexosaminidase [K01207; EC 3.2.1.52]
J4G44_05630: efflux RND transporter periplasmic adaptor subunit [K03585]
J4G44_05625: efflux RND transporter permease subunit [K18138]
J4G44_06125: multidrug efflux RND transporter permease subunit [K18138]
adeK (J4G44_05620): multidrug efflux RND transporter AdeIJK outer membrane channel subunit AdeK [K18139]
adeS (J4G44_13010): two-component sensor histidine kinase AdeS [K18143; EC 2.7.13.3]
adeR (J4G44_13015): efflux system response regulator transcription factor AdeR [K18144]
J4G44_12995: efflux RND transporter periplasmic adaptor subunit [K18145]
J4G44_13000: multidrug efflux RND transporter permease subunit [K18146]
J4G44_03635: TolC family outer membrane protein [K12340]
ponA (J4G44_01480): penicillin-binding protein PBP1a [K05366; EC 2.4.99.28, 3.4.16.4]
mrdA (J4G44_11235): penicillin-binding protein 2 [K05515; EC 3.4.16.4]
ftsI (J4G44_01505): penicillin-binding protein PBP3 [K03587; EC 3.4.16.4]
J4G44_13030: carbapenem-hydrolyzing class D beta-lactamase OXA-58 [K18972; EC 3.5.2.6]

This pathway is beta-Lactam resistance - Acinetobacter towneri.
KEGG pathway atg01501
Class: Human Diseases > Drug resistance: antimicrobial

The beta-lactam antibiotics are the most widely used group of antibiotics, which exert their effect by interfering with the structural crosslinking of peptidoglycans in bacterial cell walls. Over the past decades, a rapid increase in the number of beta-lactam-resistant clinical isolates is observed. Bacterial resistance to beta-lactam antibiotics can be achieved by any of the following strategies: producing inactivating enzymes called beta-lactamases, altering the beta-lactam targets of penicillin-binding proteins (PBPs), reducing transport of beta-lactams into the periplasmic space via changes in porins, and using the mechanisms for exclusion of beta-lactams by way of efflux pumps. Resistance may result from intrinsic properties of organisms, through gene mutations, and through plasmid- and transposon-specified genes.

Modules complete in this genome
Multidrug resistance, efflux pump AdeABC (M00649)
Carbapenem resistance (M00851)
